One subsystem of EMBL GEMs Cyclobacterium halophilum IBRC M 10761, a genome-scale metabolic model of Cyclobacterium halophilum IBRC M 10761: 19 reactions and 14 genes.
The model file names no subsystems; reactions are grouped by the subsystem or pathway that their identifiers have in BiGG, VMH, KEGG or MetaCyc, so a group may be only a fragment of its pathway.

1. Adenosylhomocysteinase, EC 3.3.1.1
   S-Adenosyl-L-homocysteine + H2O <=> Adenosine + L-Homocysteine  (cytosol)
   Genes: WP_092168243.1

2. Cystathionine beta synthase, EC 4.2.1.22
   L-Homocysteine + L-Serine => L-Cystathionine + H2O  (cytosol)
   Genes: WP_092178594.1

3. Cystathionine g lyase, EC 4.4.1.1
   L-Cystathionine + H2O => 2-Oxobutanoate + L-Cysteine + Ammonium  (cytosol)
   Genes: WP_092173969.1 or WP_092177853.1

4. Metb1, EC 2.5.1.48
   L-Cysteine + O Acetyl L homoserine => Acetate + L-Cystathionine + H+  (cytosol)
   Genes: WP_092173969.1

5. O-succinylhomoserine lyase (L-cysteine), EC 2.5.1.48
   L-Cysteine + O-Succinyl-L-homoserine => L-Cystathionine + H+ + Succinate  (cytosol)
   Genes: WP_092173969.1 or WP_092177853.1 or (WP_092173969.1 and WP_092178847.1)

6. Methionine synthase, EC 2.1.1.13
   5-Methyltetrahydrofolate + L-Homocysteine => H+ + L-Methionine + 5,6,7,8-Tetrahydrofolate  (cytosol)
   Genes: WP_092178387.1

7. Methionine adenosyltransferase, EC 2.5.1.6
   ATP + H2O + L-Methionine => S-Adenosyl-L-methionine + Phosphate + Diphosphate  (cytosol)
   Genes: WP_092171024.1

8. Methionine g lyase, EC 4.4.1.11
   H2O + L-Methionine => 2-Oxobutanoate + Ammonium + Methanethiol  (cytosol)
   Genes: WP_092178847.1

9. Methionine oxidation (spontaneous)
   Hydrogen peroxide + L-Methionine => H2O + L-Methionine Sulfoxide  (cytosol)
   Genes: none (spontaneous)

10. L-methionine-S-oxide reductase, EC 1.8.4.14
   L-Methionine Sulfoxide + Reduced thioredoxin => H2O + L-Methionine + Oxidized thioredoxin  (cytosol)
   Genes: WP_092169043.1 or (WP_092169043.1 and WP_092173079.1)

11. Methionine oxidation 2 (spontaneous)
   Hydrogen peroxide + L-Methionine => H2O + L-methionine-R-sulfoxide  (cytosol)
   Genes: none (spontaneous)

12. L-methionine-R-sulfoxide reductase, EC 1.8.4.14
   L-methionine-R-sulfoxide + Reduced thioredoxin => H2O + L-Methionine + Oxidized thioredoxin  (cytosol)
   Genes: WP_092178732.1 or (WP_092173079.1 and WP_092178732.1)

13. METS, EC 2.1.1.13
   5-Methyltetrahydrofolate + L-Homocysteine => L-Methionine + 5,6,7,8-Tetrahydrofolate  (cytosol)
   Genes: WP_092178387.1

14. S-adenosylhomocysteine nucleosidase, EC 3.2.2.9
   S-Adenosyl-L-homocysteine + H2O => Adenine + S-Ribosyl-L-homocysteine  (cytosol)
   Genes: WP_092169363.1

15. Homoserine O trans acetylase, EC 2.3.1.31
   Acetyl-CoA + L-Homoserine <=> CoA + O Acetyl L homoserine  (cytosol)
   Genes: WP_092168999.1 or WP_092173216.1

16. O acetylhomoserine  thiol  lyase, EC 2.5.1.49
   Hydrogen sulfide + O Acetyl L homoserine => Acetate + H+ + L-Homocysteine  (cytosol)
   Genes: WP_092169002.1 or WP_092173969.1

17. Homoserine O-succinyltransferase, EC 2.3.1.46
   L-Homoserine + Succinyl-CoA => CoA + O-Succinyl-L-homoserine  (cytosol)

18. O-succinylhomoserine lyase (H2S), EC 2.5.1.48
   Hydrogen sulfide + O-Succinyl-L-homoserine => H+ + L-Homocysteine + Succinate  (cytosol)
   Genes: WP_092173969.1 or WP_092177853.1

19. O succinylhomoserine lyase  elimination   reversible, EC 4.2.99.9
   H2O + O-Succinyl-L-homoserine => 2-Oxobutanoate + H+ + Ammonium + Succinate  (cytosol)
   Genes: WP_092173969.1 or WP_092177853.1 or (WP_092173969.1 and WP_092178847.1)

Subsystem: Methionine Metabolism